Proline biosynthesis in Defluviitoga tunisiensis

Genome GCF_000953715.1 (Thermotogota); 3 of 4 orthologous groups present.

- ProB, Glutamate 5-kinase (COG0263; EC 2.7.2.11): DTL3_RS07225 (WP_197539516.1, 372 aa)
- ProA, Gamma-glutamyl phosphate reductase (COG0014; EC 1.2.1.41): DTL3_RS01275 (WP_045087184.1, 416 aa)
- ProC, Pyrroline-5-carboxylate reductase (COG0345; EC 1.5.1.2): DTL3_RS01270 (WP_052670227.1, 275 aa)
Not found in this genome: OCDMu (COG2423)
